Translation factors in Klebsiella pneumoniae sub pneumoniae MGH 78578 ATCC 700721

Genome GCF_000016305.1 (Gammaproteobacteria); 9 of 21 orthologous groups present.

- SUI1, Translation initiation factor 1 (eIF-1/SUI1) (COG0023): KPN_RS06860 (WP_004190739.1, 108 aa)
- TufA, Translation elongation factor EF-Tu, a GTPase (COG0050): KPN_RS20130 (WP_004174069.1, 394 aa)
- PrfA, Protein chain release factor RF1 (COG0216): KPN_RS12045 (WP_002910403.1, 360 aa)
- Efp, Translation elongation factor P (EF-P)/translation initiation factor 5A (eIF-5A) (COG0231): KPN_RS13995 (WP_015958741.1, 190 aa)
- FusA, Translation elongation factor EF-G, a GTPase (COG0480): KPN_RS13320 (WP_015958685.1, 700 aa), KPN_RS20135 (WP_002920103.1, 704 aa)
- InfB, Translation initiation factor IF-2, a GTPase (COG0532): KPN_RS19375 (WP_002918250.1, 896 aa)
- PrfB, Protein chain release factor PrfB (COG1186): KPN_RS01100 (WP_002889433.1, 137 aa), KPN_RS17795 (WP_095858446.1, 365 aa)
- SelB, Selenocysteine-specific translation elongation factor SelB (COG3276): KPN_RS21265 (WP_015959132.1, 613 aa)
- PrfC, Peptide chain release factor RF-3 (COG4108): KPN_RS26065 (WP_002887711.1, 529 aa)
Not found in this genome: Pth (COG0193), Tsf (COG0264), InfC (COG0290), InfA (COG0361), SUI2 (COG1093), GCD2 (COG1184), eRF1 (COG1503), GCD7 (COG1601), TIF6 (COG1976), EFB1 (COG2092), TEF1 (COG5256), GCD11 (COG5257)
